D-glycero-D-manno-heptose 7-phosphate biosynthesis in Dialister histaminiformans

Class: Carbohydrate biosynthesis. Proteins placed by automatic annotation (unreviewed entries).

Sub-pathway: D-glycero-alpha-D-manno-heptose 7-phosphate and D-glycero-beta-D-manno-heptose 7-phosphate from sedoheptulose 7-phosphate
Step 1 of 1: D-sedoheptulose-7-phosphate isomerase (EC 5.3.1.28). Genes: gmhA (SAMN02910343_00473, A0A1G5V8H0)
  2 D-sedoheptulose 7-phosphate = D-glycero-alpha-D-manno-heptose 7-phosphate + D-glycero-beta-D-manno-heptose 7-phosphate [RHEA:27489]
